# RNA processing > organelle machinery > pre-RNA splicing > mitochondrial RNA splicing > splicing factor (WTF9)

Organism: Chenopodium quinoa
Source: MapMan bin assignment (MapMan store resource 546)

Genes assigned to this bin (2):
- aur62004936-ra
- aur62001018-ra

Identifier: 16.6.1.2.8
Parent bin: RNA processing > organelle machinery > pre-RNA splicing > mitochondrial RNA splicing
